EMBL GEMs Geobacter bemidjiensis Bem: Glycine, serine and threonine metabolism
Organism: Geobacter bemidjiensis Bem
3 reactions and 8 genes.
The model file names no subsystems; reactions are grouped by the subsystem or pathway that their identifiers have in BiGG, VMH, KEGG or MetaCyc, so a group may be only a fragment of its pathway.

reaction | equation | compartment | EC | gene rule | PMID
GCCa: Glycine-cleavage complex | Glycine + H+ + Lipoylprotein -> CO2 + S Aminomethyldihydrolipoylprotein | cytosol | 1.4.4.2 | WP_012528833.1 and WP_012528834.1 and WP_012528835.1 | -
LPD5: Dihydrolipoamide dehydrogenase | NAD+ + Dihydrolipoyl carrier protein LarG -> H+ + NADH + Lipoyl carrier protein LarG | cytosol | - | WP_012528893.1 and WP_012529997.1 | -
OBDHc: 2-Oxobutanoate dehydrogenase, cytosolic | 2-Oxobutanoate + CoA + NAD+ -> CO2 + NADH + Propanoyl-CoA | cytosol | - | WP_012528893.1 and WP_012528895.1 and WP_012528896.1 and WP_012528897.1 | -

Genes: WP_012528833.1, WP_012528834.1, WP_012528835.1, WP_012528893.1, WP_012529997.1, WP_012528895.1, WP_012528896.1, WP_012528897.1